One subsystem of Lelliottia_amnigena_S28_bc28_testmultiplegenomes (TheMEMOLab/SalmonMicrobialGenomeAtlas_SMGA), a genome-scale metabolic model of Lelliottia amnigena: 30 reactions and 35 genes.
The model file names no subsystems; reactions are grouped by the subsystem or pathway that their identifiers have in BiGG, VMH, KEGG or MetaCyc, so a group may be only a fragment of its pathway.

1. acetyl CoA L serine O acetyltransferase, EC 2.3.1.30
   Acetyl-CoA + L-Serine → CoA + O-Acetyl-L-serine  (cytosol)
   Genes: Lelliottia_amnigena_S28_bc28__testmultiplegenomes.RAST.CDS.2147

2. O3 acetyl L serine hydrogen sulfide 2 amino 2 carboxyethyltransferase, EC 2.5.1.47, 2.5.1.65
   O-Acetyl-L-serine + Hydrogen sulfide → Acetate + L-Cysteine  (cytosol)
   Genes: Lelliottia_amnigena_S28_bc28__testmultiplegenomes.RAST.CDS.3680 or (Lelliottia_amnigena_S28_bc28__testmultiplegenomes.RAST.CDS.3687 or Lelliottia_amnigena_S28_bc28__testmultiplegenomes.RAST.CDS.3686)

3. O3 Acetyl L serine acetate lyase adding hydrogen sulfide, EC 2.5.1.47, 2.5.1.48
   O-Acetyl-L-serine + Thiosulfate ⇌ H+ + Acetate + S-Sulfo-L-cysteine  (cytosol)
   Genes: Lelliottia_amnigena_S28_bc28__testmultiplegenomes.RAST.CDS.3680

4. O Acetyl L homoserine succinate lyase adding cysteine, EC 2.5.1.48
   L-Cysteine + O Acetyl L homoserine ⇌ H+ + Acetate + L-Cystathionine  (cytosol)
   Genes: Lelliottia_amnigena_S28_bc28__testmultiplegenomes.RAST.CDS.2438

5. RXN 721d
   L-Cysteine + O Acetyl L homoserine ⇌ H+ + Acetate + L-Cystathionine  (cytosol)
   Genes: Lelliottia_amnigena_S28_bc28__testmultiplegenomes.RAST.CDS.2438

6. O Succinyl L homoserine succinate lyase adding cysteine, EC 2.5.1.48, 4.2.99.9
   L-Cysteine + O-Succinyl-L-homoserine ⇌ H+ + Succinate + L-Cystathionine  (cytosol)
   Genes: Lelliottia_amnigena_S28_bc28__testmultiplegenomes.RAST.CDS.2438

7. L Cysteine hydrogen sulfide lyase deaminating pyruvate forming, EC 4.1.99.1, 4.4.1.1, 4.4.1.28
   H2O + L-Cysteine → H+ + Ammonium + Pyruvate + Hydrogen sulfide  (cytosol)
   Genes: Lelliottia_amnigena_S28_bc28__testmultiplegenomes.RAST.CDS.411

8. D cysteine sulfide lyase deaminating pyruvate forming, EC 4.4.1.15
   H2O + D-Cysteine ⇌ H+ + Ammonium + Pyruvate + Hydrogen sulfide  (cytosol)
   Genes: Lelliottia_amnigena_S28_bc28__testmultiplegenomes.RAST.CDS.4188

9. O4 succinyl L homoserine hydrogen sulfide S 3 amino 3 carboxypropyltransferase, EC 2.5.1.-, 2.5.1.48
   Hydrogen sulfide + O-Succinyl-L-homoserine → L-Homocysteine + Succinate  (cytosol)
   Genes: Lelliottia_amnigena_S28_bc28__testmultiplegenomes.RAST.CDS.2438

10. S Adenosyl L methionine L homocysteine S methyltransferase, EC 2.1.1.10
   S-Adenosyl-L-methionine + L-Homocysteine → H+ + L-Methionine + S-Adenosyl-L-homocysteine  (cytosol)
   Genes: Lelliottia_amnigena_S28_bc28__testmultiplegenomes.RAST.CDS.1416

11. S Adenosyl L homocysteine hydrolase, EC 3.3.1.1
   H2O + S-Adenosyl-L-homocysteine → Adenosine + L-Homocysteine  (cytosol)
   Genes: unknown gene

12. 5 Methyltetrahydrofolate L homocysteine S methyltransferase, EC 2.1.1.13
   L-Homocysteine + 5-Methyltetrahydrofolate ⇌ L-Methionine + 5,6,7,8-Tetrahydrofolate  (cytosol)
   Genes: Lelliottia_amnigena_S28_bc28__testmultiplegenomes.RAST.CDS.2041 or Lelliottia_amnigena_S28_bc28__testmultiplegenomes.RAST.CDS.2040

13. ATP L methionine S adenosyltransferase, EC 2.5.1.6
   ATP + H2O + L-Methionine → H+ + Phosphate + Diphosphate + S-Adenosyl-L-methionine  (cytosol)
   Genes: Lelliottia_amnigena_S28_bc28__testmultiplegenomes.RAST.CDS.3194

14. S adenosyl L methionine carboxy lyase 5 deoxy 5 adenosyl3 aminopropylmethylsulfonium forming, EC 4.1.1.50
   H+ + S-Adenosyl-L-methionine → CO2 + S-Adenosylmethioninamine  (cytosol)
   Genes: Lelliottia_amnigena_S28_bc28__testmultiplegenomes.RAST.CDS.1538

15. S adenosylmethioninamine putrescine 3 aminopropyltransferase, EC 2.5.1.16
   S-Adenosylmethioninamine + Putrescine → H+ + 5-Methylthioadenosine + Spermidine  (cytosol)
   Genes: Lelliottia_amnigena_S28_bc28__testmultiplegenomes.RAST.CDS.1537

16. Methylthioadenosine methylthioribohydrolase, EC 3.2.2.16, 3.2.2.9
   H2O + 5-Methylthioadenosine ⇌ Adenine + 5-Methylthio-D-ribose  (cytosol)
   Genes: Lelliottia_amnigena_S28_bc28__testmultiplegenomes.RAST.CDS.1504 and Lelliottia_amnigena_S28_bc28__testmultiplegenomes.RAST.CDS.1504

17. ATP S5 methyl 5 thio D ribose 1 phosphotransferase, EC 2.7.1.100
   ATP + 5-Methylthio-D-ribose → H+ + ADP + 5-Methylthio-5-deoxy-D-ribose 1-phosphate  (cytosol)
   Genes: Lelliottia_amnigena_S28_bc28__testmultiplegenomes.RAST.CDS.1117

18. 5 Methylthio 5 deoxy D ribose 1 phosphate ketol isomerase, EC 5.3.1.23
   5-Methylthio-5-deoxy-D-ribose 1-phosphate ⇌ 5-Methylthio-5-deoxy-D-ribulose 1-phosphate  (cytosol)
   Genes: Lelliottia_amnigena_S28_bc28__testmultiplegenomes.RAST.CDS.1116

19. S methyl 5 thio D ribulose 1 phosphate hydro lyase, EC 4.2.1.109
   5-Methylthio-5-deoxy-D-ribulose 1-phosphate → H2O + 2,3-diketo-5-methylthio-1-phosphopentane  (cytosol)
   Genes: Lelliottia_amnigena_S28_bc28__testmultiplegenomes.RAST.CDS.1111

20. 2 3 diketo 5 methylthiopentyl 1 phosphate keto enol isomerase, EC 3.1.3.77, 5.3.2.5
   2,3-diketo-5-methylthio-1-phosphopentane ⇌ 2-Hydroxy-3-keto-5-methylthiopentenyl-1-phosphate  (cytosol)
   Genes: Lelliottia_amnigena_S28_bc28__testmultiplegenomes.RAST.CDS.1112

21. 2 hydroxy 5 methylthio 3 oxopent 1 enyl phosphate phosphohydrolase, EC 3.1.3.77, 3.1.3.87
   H2O + 2-Hydroxy-3-keto-5-methylthiopentenyl-1-phosphate → Phosphate + 1,2-Dihydroxy-5-(methylthio)pent-1-en-3-one  (cytosol)
   Genes: Lelliottia_amnigena_S28_bc28__testmultiplegenomes.RAST.CDS.1112

22. 1 2 dihydroxy 5 methylthiopent 1 en 3 one oxygen oxidoreductase formate forming, EC 1.13.11.54
   O2 + 1,2-Dihydroxy-5-(methylthio)pent-1-en-3-one → 2 H+ + Formate + 2-keto-4-methylthiobutyrate  (cytosol)
   Genes: Lelliottia_amnigena_S28_bc28__testmultiplegenomes.RAST.CDS.1113

23. R07396, EC 2.6.1.5, 2.6.1.57
   L-Glutamate + 2-keto-4-methylthiobutyrate ⇌ 2-Oxoglutarate + L-Methionine  (cytosol)
   Genes: Lelliottia_amnigena_S28_bc28__testmultiplegenomes.RAST.CDS.1110

24. L Cysteine 2 oxoglutarate aminotransferase, EC 2.6.1.1, 2.6.1.3
   2-Oxoglutarate + L-Cysteine ⇌ L-Glutamate + Mercaptopyruvate  (cytosol)
   Genes: Lelliottia_amnigena_S28_bc28__testmultiplegenomes.RAST.CDS.793 or Lelliottia_amnigena_S28_bc28__testmultiplegenomes.RAST.CDS.1156 or Lelliottia_amnigena_S28_bc28__testmultiplegenomes.RAST.CDS.1305 or Lelliottia_amnigena_S28_bc28__testmultiplegenomes.RAST.CDS.1155 or Lelliottia_amnigena_S28_bc28__testmultiplegenomes.RAST.CDS.1292 or Lelliottia_amnigena_S28_bc28__testmultiplegenomes.RAST.CDS.1721 or Lelliottia_amnigena_S28_bc28__testmultiplegenomes.RAST.CDS.87 or Lelliottia_amnigena_S28_bc28__testmultiplegenomes.RAST.CDS.794

25. 5 Methyltetrahydropteroyltri L glutamate L homocysteine S methyltransferase, EC 2.1.1.14
   L-Homocysteine + 5mthglu ⇌ L-Methionine + thglu  (cytosol)
   Genes: Lelliottia_amnigena_S28_bc28__testmultiplegenomes.RAST.CDS.4619 or Lelliottia_amnigena_S28_bc28__testmultiplegenomes.RAST.CDS.2515 or Lelliottia_amnigena_S28_bc28__testmultiplegenomes.RAST.CDS.2516

26. L methionine oxidized thioredoxin S oxidoreductase, EC 1.8.4.13, 1.8.4.14
   H2O + L-Methionine + Oxidized thioredoxin ⇌ Reduced thioredoxin + L-Methionine Sulfoxide  (cytosol)
   Genes: Lelliottia_amnigena_S28_bc28__testmultiplegenomes.RAST.CDS.1844 or Lelliottia_amnigena_S28_bc28__testmultiplegenomes.RAST.CDS.4304

27. 5 methylthio 2 3 dioxopentyl phosphate phosphohydrolase isomerizing, EC 3.1.3.77
   H2O + 2,3-diketo-5-methylthio-1-phosphopentane → Phosphate + 1,2-Dihydroxy-5-(methylthio)pent-1-en-3-one  (cytosol)
   Genes: Lelliottia_amnigena_S28_bc28__testmultiplegenomes.RAST.CDS.1112

28. S Adenosyl L homocysteine homocysteinylribohydrolase, EC 3.2.2.9
   H2O + S-Adenosyl-L-homocysteine ⇌ Adenine + S-Ribosyl-L-homocysteine  (cytosol)
   Genes: Lelliottia_amnigena_S28_bc28__testmultiplegenomes.RAST.CDS.1504

29. Succinyl CoA L homoserine O succinyltransferase, EC 2.3.1.46
   Succinyl-CoA + L-Homoserine → CoA + O-Succinyl-L-homoserine  (cytosol)
   Genes: Lelliottia_amnigena_S28_bc28__testmultiplegenomes.RAST.CDS.2047 or Lelliottia_amnigena_S28_bc28__testmultiplegenomes.RAST.CDS.2046

30. O Succinyl L homoserine succinate lyase deaminating 2 oxobutanoate forming, EC 2.5.1.48, 4.3.1.-
   H2O + O-Succinyl-L-homoserine → H+ + Ammonium + Succinate + 2-Oxobutanoate  (cytosol)
   Genes: Lelliottia_amnigena_S28_bc28__testmultiplegenomes.RAST.CDS.2438

Subsystem: Cysteine and methionine metabolism